Pathway: Phenylalanine, tyrosine and tryptophan biosynthesis - Proteiniborus sp. MB09-C3
KEGG pathway prom00400
Organism: Proteiniborus sp. MB09-C3 (Prokaryotes > Bacteria > Clostridia > Proteiniborus)
Derived from the reference map by orthology, which does not show that the pathway is active here.
Only part of this genome's gene assignments is listed here.
Class: Metabolism > Amino acid metabolism

## Shikimate pathway, phosphoenolpyruvate + erythrose-4P => chorismate (module M00022, complete in this genome)
Step 1: Phosphoenolpyruvate + D-Erythrose 4-phosphate => 2-Dehydro-3-deoxy-D-arabino-heptonate 7-phosphate. Reaction R01826.
Step 2: 2-Dehydro-3-deoxy-D-arabino-heptonate 7-phosphate => 3-Dehydroquinate. 2-Dehydro-3-deoxy-D-arabino-heptonate 7-phosphate <=> 3-Dehydroquinate + Orthophosphate (R03083, EC 4.2.3.4). Catalysed by 3-dehydroquinate synthase: aroB (QO263_14245).
Step 3: 3-Dehydroquinate <=> 3-Dehydroshikimate. 3-Dehydroquinate <=> 3-Dehydroshikimate + H2O (R03084, EC 4.2.1.10). Catalysed by 3-dehydroquinate dehydratase II: aroQ (QO263_14220).
Step 4: 3-Dehydroshikimate <=> Shikimate. Shikimate + NADP+ <=> 3-Dehydroshikimate + NADPH + H+ (R02413, EC 1.1.1.25). Catalysed by shikimate dehydrogenase: aroE (QO263_12775).
Step 5: Shikimate => Shikimate 3-phosphate. Reaction R02412.
Step 6: Shikimate 3-phosphate <=> 5-O-(1-Carboxyvinyl)-3-phosphoshikimate. Phosphoenolpyruvate + Shikimate 3-phosphate <=> Orthophosphate + 5-O-(1-Carboxyvinyl)-3-phosphoshikimate (R03460, EC 2.5.1.19). Catalysed by 3-phosphoshikimate 1-carboxyvinyltransferase: aroA (QO263_14240).
Step 7: 5-O-(1-Carboxyvinyl)-3-phosphoshikimate => Chorismate. 5-O-(1-Carboxyvinyl)-3-phosphoshikimate <=> Chorismate + Orthophosphate (R01714, EC 4.2.3.5). Catalysed by chorismate synthase: aroC (QO263_14235).

## Further reactions
Indoleglycerol phosphate <=> L-Tryptophan. L-Serine + Indoleglycerol phosphate <=> L-Tryptophan + D-Glyceraldehyde 3-phosphate + H2O (R02722, EC 4.2.1.20). Catalysed by tryptophan synthase alpha chain: QO263_16170.
Phenylpyruvate <=> L-Phenylalanine. L-Phenylalanine + 2-Oxoglutarate <=> Phenylpyruvate + L-Glutamate (R00694, EC 2.6.1.1, 2.6.1.9). Catalysed by aspartate aminotransferase: QO263_12250; histidinol-phosphate aminotransferase: hisC (QO263_05175).
3-(4-Hydroxyphenyl)pyruvate <=> L-Tyrosine. L-Tyrosine + 2-Oxoglutarate <=> 3-(4-Hydroxyphenyl)pyruvate + L-Glutamate (R00734, EC 2.6.1.1, 2.6.1.9). Catalysed by aspartate aminotransferase: QO263_12250; histidinol-phosphate aminotransferase: hisC.
Indoleglycerol phosphate <=> Indole. Indoleglycerol phosphate <=> Indole + D-Glyceraldehyde 3-phosphate (R02340, EC 4.2.1.20). Catalysed by tryptophan synthase alpha chain: QO263_16170.
Indole => L-Tryptophan. L-Serine + Indole <=> L-Tryptophan + H2O (R00674, EC 4.2.1.20). Catalysed by tryptophan synthase alpha chain: QO263_16170.

## Modules complete in this genome
Shikimate pathway, phosphoenolpyruvate + erythrose-4P => chorismate (M00022)
